Organism: Leptospira fletcheri. Proteins placed by automatic annotation (unreviewed entries).

Sub-pathway: D-glyceraldehyde 3-phosphate and beta-D-fructose 6-phosphate from D-ribose 5-phosphate and D-xylulose 5-phosphate (non-oxidative stage)
Step 2 of 3: transaldolase (EC 2.2.1.2). Genes: fsa (EHO60_16290, A0A4R9G494)
  D-sedoheptulose 7-phosphate + D-glyceraldehyde 3-phosphate = D-erythrose 4-phosphate + beta-D-fructose 6-phosphate [RHEA:17053]

Pathway: pentose phosphate pathway (carbohydrate degradation) in Leptospira fletcheri.
